Nitrogen metabolism in Catenuloplanes japonicus NRRL B 16061
Subsystem of EMBL GEMs Catenuloplanes japonicus NRRL B 16061, a genome-scale metabolic model of Catenuloplanes japonicus NRRL B 16061. It holds 8 reactions and 8 genes.
The model file names no subsystems; reactions are grouped by the subsystem or pathway that their identifiers have in BiGG, VMH, KEGG or MetaCyc, so a group may be only a fragment of its pathway.

1. Agmatine deaminase, EC 3.5.3.12
   Agmatine + H2O -> H+ + Ammonium + N-Carbamoylputrescine  (cytosol)

2. N-carbamoylputrescine amidohydrolase
   2 H+ + 2 H2O + N-Carbamoylputrescine -> Bicarbonate + Ammonium + Putrescine  (cytosol)
   Genes: WP_033345727.1

3. Cyanate aminohydrolase, EC 4.2.1.104
   Cyanate + 3 H+ + Bicarbonate -> 2 CO2 + Ammonium  (cytosol)
   Genes: WP_033340623.1

4. Allantoinase, EC 3.5.2.5
   Allantoin + H2O -> Allantoate + H+  (cytosol)
   Genes: WP_033339756.1 or WP_033345174.1 or WP_033346310.1

5. Carboxylic acid dissociation
   CO2 + H2O <-> Carbonic acid  (cytosol)
   Genes: WP_033344132.1 or WP_085066506.1

6. Nitric oxide dioxygenase, EC 1.14.12.17
   NADH + 2 Nitric oxide + 2 O2 -> H+ + NAD+ + 2 Nitrate  (cytosol)
   Genes: WP_033342730.1

7. Nitric oxide dioxygenase, EC 1.14.12.17
   NADPH + 2 Nitric oxide + 2 O2 -> H+ + NADP+ + 2 Nitrate  (cytosol)
   Genes: WP_033342730.1

8. Ureidoglycolate hydrolase, EC 3.5.3.19
   2 H+ + H2O + (-)-Ureidoglycolate -> CO2 + Glyoxylate + 2 Ammonium  (cytosol)

Genes: WP_033339756.1, WP_033345174.1, WP_033346310.1, WP_033345727.1, WP_033340623.1, WP_033344132.1, WP_085066506.1, WP_033342730.1